DNA damage response > nucleotide excision repair (NER) > global genome nucleotide excision repair (GG-NER) > UV-damaged DNA-binding protein (UV-DDB) heterodimer > component DDB2
Populus trichocarpa, MapMan bin assignment (PLAZA 5.0)

Identifier: 14.6.1.3.2
Parent bin: DNA damage response > nucleotide excision repair (NER) > global genome nucleotide excision repair (GG-NER) > UV-damaged DNA-binding protein (UV-DDB) heterodimer

Genes assigned to this bin (1):
- LOC7478534 (protein DAMAGED DNA-BINDING 2)
